EMBL GEMs Sulfurimonas denitrificans DSM 1251: Lipopolysaccharide Biosynthesis / Recycling
Organism: Sulfurimonas denitrificans DSM 1251
30 reactions and 18 genes.
The model file names no subsystems; reactions are grouped by the subsystem or pathway that their identifiers have in BiGG, VMH, KEGG or MetaCyc, so a group may be only a fragment of its pathway.

1. 3-deoxy -D-manno-octulosonic -acid 8-phosphate synthase, EC 2.5.1.55
   D-Arabinose 5-phosphate + H2O + Phosphoenolpyruvate => 3-Deoxy-D-manno-octulosonate 8-phosphate + Phosphate  (cytosol)
   Genes: WP_011372036.1

2. 3-deoxy-manno-octulosonate-8-phosphatase, EC 3.1.3.45
   H2O + 3-Deoxy-D-manno-octulosonate 8-phosphate => 3-Deoxy-D-manno-2-octulosonate + Phosphate  (cytosol)
   Genes: WP_041672246.1

3. Sedoheptulose 7-phosphate isomerase, EC 5.3.1.28
   Sedoheptulose 7-phosphate => D-Glycero-D-manno-heptose 7-phosphate  (cytosol)
   Genes: WP_011372206.1

4. D-glycero-D-manno-heptose 7-phosphate kinase
   ATP + D-Glycero-D-manno-heptose 7-phosphate => ADP + D-Glycero-D-manno-heptose 1,7-bisphosphate + H+  (cytosol)
   Genes: WP_011372213.1

5. D-glycero-D-manno-heptose 1,7-bisphosphate phosphatase
   D-Glycero-D-manno-heptose 1,7-bisphosphate + H2O => D-Glycero-D-manno-heptose 1-phosphate + Phosphate  (cytosol)
   Genes: WP_011372207.1

6. D-glycero-D-manno-hepose 1-phosphate adenyltransferase, EC 2.7.7.70
   ATP + D-Glycero-D-manno-heptose 1-phosphate + H+ => ADP-D-glycero-D-manno-heptose + Diphosphate  (cytosol)
   Genes: WP_011372213.1

7. ADP-D-glycero-D-manno-heptose epimerase, EC 5.1.3.20
   ADP-D-glycero-D-manno-heptose => ADP-L-glycero-D-manno-heptose  (cytosol)
   Genes: WP_011372212.1

8. Heptosyltransferase I (LPS core synthesis), EC 2.4
   ADP-L-glycero-D-manno-heptose + KDO(2)-lipid (A) => ADP + H+ + Heptosyl-kdo2-lipidA  (cytosol)

9. Heptosyltransferase II (LPS core synthesis), EC 2
   ADP-L-glycero-D-manno-heptose + Heptosyl-kdo2-lipidA => ADP + H+ + Heptosyl-heptosyl-kdo2-lipidA  (cytosol)
   Genes: WP_011372215.1

10. Glucosyltransferase (LPS core synthesis) (glucosyl-(1->4Hep1)-heptosyl-(1->3)-heptosyl-(1->5)-kdo2-lipidA)
   Heptosyl-heptosyl-kdo2-lipidA + UDPglucose => H+ + UDP + Glucosyl-heptosyl-heptosyl-kdo2-lipidA  (cytosol)
   Genes: WP_011372219.1

11. Heptosyltransferase (LPS core synthesis) (heptosyl-(1->3Hep2)-glucosyl-(1->4Hep1)-heptosyl-(1->3)-heptosyl-(1->5)-kdo2-lipidA)
   ADP-L-glycero-D-manno-heptose + Glucosyl-heptosyl-heptosyl-kdo2-lipidA => ADP + H+ + Heptosyl-glucosyl-heptosyl-heptosyl-kdo2-lipidA  (cytosol)

12. Geobacter metallireucens modelified lipid A transport via ABC system (periplasm)
   ATP [cytosol] + H2O [cytosol] + Heptosyl-glucosyl-heptosyl-heptosyl-kdo2-lipidA [cytosol] => ADP [cytosol] + H+ [cytosol] + Phosphate [cytosol] + Heptosyl-glucosyl-heptosyl-heptosyl-kdo2-lipidA [periplasm]
   Genes: WP_041672185.1

13. 4-amino-4-deoxy-L-arabinotransferase (LPS lipid A modification, periplasmic face of membrane))
   Undecaprenyl phosphate-4-amino-4-deoxy-L-arabinose + Heptosyl-glucosyl-heptosyl-heptosyl-kdo2-lipidA => Undecaprenyl phosphate + 4-Amino-4-deoxy-L-arabinose modified core oligosaccharide lipid A (G. metallireducens, variant 1)  (periplasm)

14. G. metallireducens core lipid A transport via ABC system (periplasm to extracellular)
   ATP [cytosol] + H2O [cytosol] + 4-Amino-4-deoxy-L-arabinose modified core oligosaccharide lipid A (G. metallireducens, variant 1) [periplasm] => ADP [cytosol] + H+ [cytosol] + Phosphate [cytosol] + 4-Amino-4-deoxy-L-arabinose modified core oligosaccharide lipid A (G. metallireducens, variant 1) [extracellular space]

15. Undecaprenyl phosphate transport (cytoplasm to periplasm)
   Undecaprenyl phosphate [periplasm] => Undecaprenyl phosphate [cytosol]

16. UDP-N-acetylglucosamine acyltransferase, EC 2.3.1.129
   (R)-3-Hydroxytetradecanoyl-[acyl-carrier protein] + UDP-N-acetyl-D-glucosamine <=> Acyl carrier protein + UDP-3-O-(3-hydroxytetradecanoyl)-N-acetylglucosamine  (cytosol)
   Genes: WP_011372530.1 or (WP_011372530.1 and WP_041672290.1)

17. UDP-3-O-acetylglucosamine deacetylase, EC 3.5.1.108
   H2O + UDP-3-O-(3-hydroxytetradecanoyl)-N-acetylglucosamine => Acetate + UDP-3-O-(3-hydroxytetradecanoyl)-D-glucosamine  (cytosol)

18. UDP-3-O-(3-hydroxymyristoyl)glucosamine acyltransferase, EC 2.3.1.191
   (R)-3-Hydroxytetradecanoyl-[acyl-carrier protein] + UDP-3-O-(3-hydroxytetradecanoyl)-D-glucosamine => Acyl carrier protein + H+ + UDP-2,3-bis(3-hydroxytetradecanoyl)glucosamine  (cytosol)
   Genes: WP_011372769.1

19. Lipid A disaccaride synthase, EC 2.4.1.182
   2,3-Bis(3-hydroxytetradecanoyl)-beta-D-glucosaminyl 1-phosphate + UDP-2,3-bis(3-hydroxytetradecanoyl)glucosamine => H+ + Lipid A Disaccharide + UDP  (cytosol)

20. Tetraacyldisaccharide 4'kinase, EC 2.7.1.130
   ATP + Lipid A Disaccharide => ADP + H+ + 2,3,2'3'-Tetrakis(beta-hydroxymyristoyl)-D-glucosaminyl-1,6-beta-D-glucosamine 1,4'-bisphosphate  (cytosol)
   Genes: WP_041672210.1

21. 3-deoxy-D-manno-octulosonic acid transferase, EC 2.4.99.12
   CMP-3-deoxy-D-manno-octulosonate + 2,3,2'3'-Tetrakis(beta-hydroxymyristoyl)-D-glucosaminyl-1,6-beta-D-glucosamine 1,4'-bisphosphate => CMP + H+ + KDO-lipid IV(A)  (cytosol)

22. 3-deoxy-D-manno-octulosonic acid transferase, EC 2.4.99.13
   CMP-3-deoxy-D-manno-octulosonate + KDO-lipid IV(A) => CMP + H+ + KDO(2)-lipid IV(A)  (cytosol)

23. Endotoxin Synthesis (lauroyl transferase), EC 2.3.1.241
   Dodecanoyl-ACP (n-C12:0ACP) + KDO(2)-lipid IV(A) => Acyl carrier protein + KDO(2)-lipid IV(A) with laurate  (cytosol)
   Genes: WP_011373294.1

24. Endotoxin Synthesis (myristoyl transferase), EC 2.3.1.243
   KDO(2)-lipid IV(A) with laurate + Myristoyl-ACP (n-C14:0ACP) => Acyl carrier protein + KDO(2)-lipid (A)  (cytosol)

25. Lipid A transport via ABC system (periplasm)
   ATP [cytosol] + H2O [cytosol] + KDO(2)-lipid (A) [cytosol] => ADP [cytosol] + H+ [cytosol] + Phosphate [cytosol] + KDO(2)-lipid (A) [periplasm]
   Genes: WP_011371705.1 or WP_041672185.1

26. Lipid A transport via vector (periplasm to extracellular)
   KDO(2)-lipid (A) [periplasm] => KDO(2)-lipid (A) [extracellular space]

27. UDP-sugar hydrolase, EC 3.6.1.54
   H2O + UDP-2,3-bis(3-hydroxytetradecanoyl)glucosamine => 2 H+ + 2,3-Bis(3-hydroxytetradecanoyl)-beta-D-glucosaminyl 1-phosphate + UMP  (cytosol)
   Genes: WP_011373161.1

28. UDP-glucuronate C-4'' decarboxylase, EC 1.1.1.305
   NAD+ + UDP-D-glucuronate => CO2 + NADH + UDP-4-keto-pyranose  (cytosol)

29. UDP-4''-ketopentose:UDP-4-amino-4-deoxy-L-arabinose aminotransferase, EC 2.6.1.87
   L-Glutamate + UDP-4-keto-pyranose <=> 2-Oxoglutarate + Uridine 5''-diphospho-{beta}-4-deoxy-4-amino-L-arabinose  (cytosol)
   Genes: WP_011371826.1 or WP_041672186.1

30. Transport (cytoplasm to periplasm)
   Undecaprenyl phosphate-4-amino-4-deoxy-L-arabinose [cytosol] => Undecaprenyl phosphate-4-amino-4-deoxy-L-arabinose [periplasm]

Genes: WP_011372212.1, WP_011373294.1, WP_011372219.1, WP_041672185.1, WP_011372213.1, WP_011372207.1, WP_011372215.1, WP_041672246.1, WP_011372036.1, WP_011371705.1, WP_011372206.1, WP_041672210.1, WP_011372769.1, WP_011372530.1, WP_041672290.1, WP_011371826.1, WP_041672186.1, WP_011373161.1